Organism: Candidatus Beckwithbacteria bacterium GW2011 GWC1 49 16, genome GCA_001029675.1 (Other_Bacteria); 9 of 11 orthologous groups of one pathway present.

- MurA, UDP-N-acetylglucosamine enolpyruvyl transferase (COG0766; EC 2.5.1.7): UY43_C0001G0622 (AKM79339.1, 439 aa)
- MurB, UDP-N-acetylmuramate dehydrogenase (COG0812; 1.3.1.98): UY43_C0001G0623 (AKM79340.1, 346 aa)
- MurC, UDP-N-acetylmuramate-alanine ligase (COG0773; EC 6.3.2.8): UY43_C0001G0462 (AKM79198.1, 370 aa), UY43_C0001G0624 (AKM79341.1, 473 aa)
- MurD, UDP-N-acetylmuramoylalanine-D-glutamate ligase (COG0771; EC 6.3.2.9): UY43_C0001G0610 (AKM79327.1, 438 aa)
- MurE, UDP-N-acetylmuramyl tripeptide synthase (COG0769; EC 6.3.2.13): UY43_C0001G0626 (AKM79343.1, 410 aa)
- MurF, UDP-N-acetylmuramyl pentapeptide synthase (COG0770; EC 6.3.2.10): UY43_C0001G0614 (AKM79331.1, 453 aa)
- Rfe, UDP-N-acetylmuramyl pentapeptide phosphotransferase/UDP-N-acetylglucosamine-1-phosphate transferase (COG0472; EC 2.7.8.13): UY43_C0001G0612 (AKM79329.1, 343 aa), UY43_C0001G1088 (AKM79802.1, 364 aa)
- MurG, UDP-N-acetylglucosamine:LPS N-acetylglucosamine transferase (COG0707; EC 2.4.1.227): UY43_C0001G0608 (AKM79325.1, 346 aa)
- DdlA, D-alanine-D-alanine ligase (COG1181; EC 6.3.2.4): UY43_C0001G0842 (AKM79558.1, 345 aa)
Not found in this genome: MurI (COG0796), Alr (COG0787)

Pathway or system: Mureine biosynthesis.
